Vancomycin resistance - Pandoraea faecigallinarum
KEGG pathway pfg01502
Organism: Pandoraea faecigallinarum (Prokaryotes > Bacteria > Betaproteobacteria > Pandoraea)
Genes are placed on KEGG's reference pathway by orthology. The organism may not use every step.
Class: Human Diseases > Drug resistance: antimicrobial

Genes:
  AB870_08550: D-alanine--D-alanine ligase [K01921; EC 6.3.2.4]
  AB870_22880: hypothetical protein [K01921; EC 6.3.2.4]
  AB870_21405: alanine racemase [K01775; EC 5.1.1.1]
  AB870_08580: UDP-N-acetylmuramoyl-tripeptide--D-alanyl-D-alanine ligase [K01929; EC 6.3.2.10]
  AB870_08575: phospho-N-acetylmuramoyl-pentapeptide-transferase [K01000; EC 2.7.8.13]
  AB870_08560: undecaprenyldiphospho-muramoylpentapeptide beta-N-acetylglucosaminyltransferase [K02563; EC 2.4.1.227]
